Organism: Kitasatospora setae KM-6054. Proteins placed by automatic annotation (unreviewed entries).

Sub-pathway: CDP-diacylglycerol from sn-glycerol 3-phosphate
Step 3 of 3: phosphatidate cytidylyltransferase (EC 2.7.7.41). Genes: cdsA (KSE_52610, E4NHQ7)
  a 1,2-diacyl-sn-glycero-3-phosphate + CTP + H(+) = a CDP-1,2-diacyl-sn-glycerol + diphosphate [RHEA:16229]

Pathway: CDP-diacylglycerol biosynthesis (phospholipid metabolism) in Kitasatospora setae KM-6054.
